# Sod1
Organism: Mus musculus (translated from human by orthology)
Identifier: P08228
Protein name: Superoxide dismutase [Cu-Zn]

Regulation collected from pathway and interaction resources:
- Ccs (Copper chaperone for superoxide dismutase) activates Sod1 [ACSN, HINT, HPRD, IntAct, Wang; PMID 9726962, 10677207, 12968035, 22508683, 26496610, 30735496, 33961781]
- Chek2 (Serine/threonine-protein kinase Chk2) activates Sod1 [REACH, SIGNOR; PMID 24647101, 30576923]
- Dip2a activates Sod1 [SIGNOR; PMID 33781892]
- Kars1 (Lysine--tRNA ligase) acts on Sod1 [HPRD, SPIKE; PMID 18715867]
- Marchf5 (E3 ubiquitin-protein ligase MARCHF5) inhibits Sod1 [SIGNOR; PMID 19741096]
- Mif (Macrophage migration inhibitory factor) inhibits Sod1 [SIGNOR; PMID 29371591]
- Mtor (Serine/threonine-protein kinase mTOR) acts on Sod1 [PhosphoSite; PMID 29727620]
- Sqstm1 (Sequestosome-1) inhibits Sod1 [SIGNOR; PMID 19765191]
- Signalling regulators without a cited paper, each inhibits Sod1: Akt1 [Cui2007, Wang]; Amfr, Atf3, Tnf [Wang]
- Signalling regulators without a cited paper, each activates Sod1: Esr1, Foxa1, Ncoa3, Ptk2b [Wang]
- Signalling regulators without a cited paper, each acts on Sod1: Ssr4 [SPIKE]
- Sp1 activates (majority of sources) or inhibits Sod1 [DoRothEA-A, ExTRI, HTRI, HTRIdb, NTNU.Curated, RegNetwork, SIGNOR, TFactS, TRED, TRRD, TRRUST, DoRothEA confidence A; PMID 11724400, 18586551, 18608091, 21056687, 24946209, 8921911, 9867871]
- Nfe2l2 (Nuclear factor erythroid 2-related factor 2) induces transcription of Sod1 [ExTRI, SIGNOR, TRRUST, DoRothEA confidence D; PMID 22245129, 22493435, 24417315]
- Cebpa (CCAAT/enhancer-binding protein alpha) induces transcription of Sod1 [ExTRI, NTNU.Curated, PAZAR, RegNetwork, TRED, DoRothEA confidence A; PMID 9013901, 9426001]
- Egr1 (Early growth response protein 1) induces transcription of Sod1 [ExTRI, GEREDB, PAZAR, RegNetwork, SIGNOR, TFactS, TRED, TRRUST, DoRothEA confidence A; PMID 12517959, 9867871]
- Elk1 (ETS domain-containing protein Elk-1) induces transcription of Sod1 [DoRothEA-reviews, ExTRI, NTNU.Curated, DoRothEA confidence A; PMID 10191264, 19687146]
- Ppard (Peroxisome proliferator-activated receptor delta) induces transcription of Sod1 [GEREDB, SIGNOR, TRRUST, DoRothEA confidence D; PMID 18048767, 20075336]
- Btg2 (Protein BTG2) induces transcription of Sod1 [SIGNOR; PMID 22493435]
- Cebpd (CCAAT/enhancer-binding protein delta) induces transcription of Sod1 [GEREDB, SIGNOR, TRRUST, DoRothEA confidence D; PMID 20385105]
- Esr1 (Estrogen receptor) regulates transcription of Sod1 [HTRIdb; PMID 18414489]
- Foxo3 (Forkhead box protein O3) induces transcription of Sod1 [ExTRI, HOCOMOCO, KEGG, DoRothEA confidence C; PMID 18195003]
- Jun (Transcription factor Jun) induces transcription of Sod1 [NTNU.Curated, RegNetwork, TRED, DoRothEA confidence D; PMID 18586551]
- Klf4 (Krueppel-like factor 4) represses transcription of Sod1 [ExTRI, NTNU.Curated, SIGNOR, TRRUST, DoRothEA confidence D; PMID 23370975]
- Msx2 (Homeobox protein MSX-2) induces transcription of Sod1 [TRRUST, DoRothEA confidence D; PMID 22824755]
- Mtf1 (Metal regulatory transcription factor 1) induces transcription of Sod1 [GEREDB, SIGNOR, TRRUST, DoRothEA confidence D; PMID 15378601]
- Wt1 induces transcription of Sod1 [ExTRI, RegNetwork, SIGNOR, TRED, DoRothEA confidence D; PMID 9867871]
- Yy1 (Transcriptional repressor protein YY1) induces transcription of Sod1 [ExTRI, NTNU.Curated; PMID 10191264]
- Phosphorylation at Thr40 by Mtor [PhosphoSite]
- Phosphorylation at Ser60 by Chek2 [REACH, SIGNOR; PMID 24647101, 30576923]
- Phosphorylation at Ser99 by Chek2 [REACH, SIGNOR; PMID 24647101, 30576923]
- Binding partners, no direction known: Cat [KEGG, Wang]; Eif4ebp2 [KEGG]; Hspa4 [BioGRID, Lit-BM-17; PMID 17992192, 15198682, 15358145]; Park7 [BioGRID, Lit-BM-17; PMID 20406884, 24947010]; Rnf19a [BioGRID, HINT, HPRD; PMID 17666395, 12145308]; Sod1 [BioGRID, DIP, HINT, HPRD, IntAct, Lit-BM-17; PMID 22993064, 38511674, 17592131, 19022905, 19171884, 19369197, 19828437, 21257910, 10924104, 11952792, 12441104, 12649272, 12729761, 12754496, 12963370, 1463506, 15056757, 16291742, 16406071, 17070542, 17092942, 17548825, 17888947, 18378676, 19227972, 19800308, 20052996, 20067275, 20515040, 20693657, 22471402, 22804629, 22984565, 23278398, 23431167, 23612299, 23831581, 23919400, 25296320, 25433341, 26392565, 26643113, 27667694, 27783493, 28533431, 28760994, 29453800, 29679384, 29703933, 30286701, 30429951, 30735496, 31999698, 32139772, 32862101, 35715417, 36224351, 37204819, 38289969, 38802492, 8351519, 9294870, 9541385, 24691167]